Tetrahydrofolate biosynthesis in Cryobacterium roopkundense

Class: Cofactor biosynthesis. Proteins placed by automatic annotation (unreviewed entries).

Sub-pathway: 2-amino-4-hydroxy-6-hydroxymethyl-7,8-dihydropteridine diphosphate from 7,8-dihydroneopterin triphosphate
Step 3 of 4: dihydroneopterin aldolase (EC 4.1.2.25). Genes: GY21_06900 (A0A099JLR6)
  7,8-dihydroneopterin = 6-hydroxymethyl-7,8-dihydropterin + glycolaldehyde [RHEA:10540]

Sub-pathway: 5,6,7,8-tetrahydrofolate from 7,8-dihydrofolate
Step 1 of 1: dihydrofolate reductase (EC 1.5.1.3). Genes: GY21_10965 (A0A099J576)
  (6S)-5,6,7,8-tetrahydrofolate + NADP(+) = 7,8-dihydrofolate + NADPH + H(+) [RHEA:15009]

Not placed at a step:
Other members. Genes: GY21_02340 (A0A099JR03)
